MapMan bin: RNA processing > mRNA silencing > transacting siRNA pathway
Species: Spirodela polyrhiza
Database: MapMan bin assignment (PLAZA 5.0)
Identifier: 16.9.1
Parent bin: RNA processing > mRNA silencing
Child terms with annotated genes: RNA processing > mRNA silencing > transacting siRNA pathway > ssRNA polymerase (RDR6) (1); RNA processing > mRNA silencing > transacting siRNA pathway > regulatory protein (CLSY3/4) (1); RNA processing > mRNA silencing > transacting siRNA pathway > endoribonuclease (DCL4) (1); RNA processing > mRNA silencing > transacting siRNA pathway > DRB4-DRB7.1 dsRNA-binding regulator complex (2)

RNA processing > mRNA silencing > transacting siRNA pathway > ssRNA polymerase (RDR6) (1):
- Spipo6G0032400

RNA processing > mRNA silencing > transacting siRNA pathway > regulatory protein (CLSY3/4) (1):
- Spipo5G0053000

RNA processing > mRNA silencing > transacting siRNA pathway > endoribonuclease (DCL4) (1):
- Spipo28G0010100

RNA processing > mRNA silencing > transacting siRNA pathway > DRB4-DRB7.1 dsRNA-binding regulator complex (2):
- Spipo28G0010100
- Spipo3G0079100
